Metabolic network maranas_iRS1597 of Arabidopsis thaliana (Mouse-ear cress): one group of reactions.

- ornithine carbamoyltransferase (R01398_LSQBKT_p_RSQBKT_): carbamoyl phosphate + L-ornithine <=> H(+) + L-citrulline + phosphate [periplasmic space]. Genes: OTC
- ornithine carbamoyltransferase (R01398_LSQBKT_m_RSQBKT_): carbamoyl phosphate + L-ornithine <=> H(+) + L-citrulline + phosphate [mitochondrion]. Genes: OTC
- caffeoyl-CoA O-methyltransferase (R01942_LSQBKT_c_RSQBKT_): S-adenosyl-L-homocysteine + (E)-feruloyl-CoA + H(+) => S-adenosyl-L-methionine + (E)-caffeoyl-CoA [cytoplasm]. Genes: AT1G24735 and AT4G34050
- (R02912_LSQBKT_c_RSQBKT_): (6S)-5-methyl-5,6,7,8-tetrahydrofolate + serotonin => (6S)-5,6,7,8-tetrahydrofolate + 5-methoxytryptamine [cytoplasm]. Genes: PRMT11 or PRMT1A or PRMT7 or AT1G50000 or AT3G20020 or AT3G27180 or AT5G57300 or DIM1A or AT3G13180
- methionine S-methyltransferase (R04772_LSQBKT_c_RSQBKT_): S-adenosyl-L-homocysteine + Se-methyl-L-selenomethionine => S-adenosyl-L-methionine + L-selenomethionine [cytoplasm]. Genes: MMT
- (R04939_LSQBKT_c_RSQBKT_): L-adenosylselenomethionine + R => L-adenosylselenohomocysteine + CH3-R [cytoplasm]. Genes: PRMT11 or PRMT1A or PRMT7 or AT1G50000 or AT3G20020 or AT3G27180 or DIM1A or AT3G13180
- (R05657_LSQBKT_c_RSQBKT_): 1-phenanthrol + CH3-R => R + 1-methoxyphenanthrene [cytoplasm]. Genes: PRMT11 or PRMT1A or PRMT7 or AT1G50000 or AT3G20020 or AT3G27180 or DIM1A or AT3G13180
- caffeate O-methyltransferase (R06574_LSQBKT_c_RSQBKT_): S-adenosyl-L-methionine + (E)-caffeyl aldehyde => S-adenosyl-L-homocysteine + H(+) + (E)-coniferaldehyde [cytoplasm]. Genes: AAM67233
- caffeate O-methyltransferase (R06576_LSQBKT_c_RSQBKT_): S-adenosyl-L-methionine + 5-Hydroxyconiferaldehyde => S-adenosyl-L-homocysteine + H(+) + (E)-sinapaldehyde [cytoplasm]. Genes: NP_200227
- (R08987_LSQBKT_c_RSQBKT_): S-adenosyl-L-homocysteine + N(1),N(5)-dihydroxyferuloyl-N(10)-sinapoyl spermidine + H(+) <=> S-adenosyl-L-methionine + N(1),N(5),N(10)-tris[(E)-5-hydroxyferuloyl]spermidine [cytoplasm]. Genes: MENG
- (R03955_LSQBKT_c_RSQBKT_): xanthurenate => 4-hydroxy-8-methoxyquinaldic acid [cytoplasm]. Genes: PRMT11 or PRMT1A or PRMT7 or AT1G50000 or AT3G20020 or AT3G27180 or DIM1A or AT3G13180
- aminomethyltransferase (R04125_LSQBKT_c_RSQBKT_): (6S)-5,6,7,8-tetrahydrofolate + [Protein]-S8-aminomethyldihydrolipoyllysine <=> (6R)-5,10-methylene-5,6,7,8-tetrahydrofolate + NH4(+) + Dihydrolipoylprotein [cytoplasm]. Genes: AT1G11860
- (R04867_LSQBKT_c_RSQBKT_): S-adenosyl-L-homocysteine + Protein N6,N6,N6-trimethyl-L-lysine <=> S-adenosyl-L-methionine + Protein N6,N6-dimethyl-L-lysine [cytoplasm]. Genes: AT5G42400
- methionine synthase (R00946_LSQBKT_c_RSQBKT_): (6S)-5-methyl-5,6,7,8-tetrahydrofolate + L-homocysteine => (6S)-5,6,7,8-tetrahydrofolate + L-methionine [cytoplasm]
- 5-methyltetrahydropteroyltriglutamate--homocysteine S-methyltransferase (R04405_LSQBKT_c_RSQBKT_): L-homocysteine + 5-methyltetrahydropteroyltri-L-glutamate => tetrahydropteroyltri-L-glutamate + L-methionine [cytoplasm]. Genes: MS3
- magnesium protoporphyrin IX methyltransferase (R04237_LSQBKT_c_RSQBKT_): S-adenosyl-L-homocysteine + Mg-protoporphyrin IX 13-monomethyl ester => S-adenosyl-L-methionine + Mg-protoporphyrin IX [cytoplasm]
- diphthine synthase (R08469_LSQBKT_c_RSQBKT_): S-adenosyl-L-homocysteine + Peptide diphthine <=> S-adenosyl-L-methionine + Peptide 2-[3-carboxy-3-(dimethylammonio)propyl]-L-histidine [cytoplasm]. Genes: AT4G31790
- DNA (cytosine-5-)-methyltransferase (R04858_LSQBKT_c_RSQBKT_): S-adenosyl-L-homocysteine + 5-Methylcytosine in DNA => S-adenosyl-L-methionine + DNA cytosine [cytoplasm]. Genes: AT5G49160 or CMT3 or (AT4G08990 and DMT2) or MEE57 or DNMT2
- demethylmenaquinone methyltransferase (R06859_LSQBKT_c_RSQBKT_): S-adenosyl-L-homocysteine + phylloquinone + H(+) => S-adenosyl-L-methionine + demethylphylloquinone [cytoplasm]. Genes: PRMT11 or PRMT1A or PRMT7 or AT1G50000 or AT3G20020 or AT3G27180 or DIM1A or AT3G13180
- methionyl-tRNA formyltransferase (R03940_LSQBKT_c_RSQBKT_): (6R)-10-formyltetrahydrofolate + L-Methionyl-tRNA => (6S)-5,6,7,8-tetrahydrofolate + N-Formylmethionyl-tRNA [cytoplasm]. Genes: AT1G66520
- (R02300_LSQBKT_c_RSQBKT_): (6R)-5,10-methenyltetrahydrofolate + H2O => (6S)-5-formyl-5,6,7,8-tetrahydrofolate + H(+) [cytoplasm]. Genes: AT1G11860
- glycine hydroxymethyltransferase (R00945_LSQBKT_c_RSQBKT_): (6S)-5,6,7,8-tetrahydrofolate + L-serine <=> (6R)-5,10-methylene-5,6,7,8-tetrahydrofolate + glycine + H2O [cytoplasm]. Genes: AT4G13890 or SHM4
- glycine hydroxymethyltransferase (R00945_LSQBKT_m_RSQBKT_): (6S)-5,6,7,8-tetrahydrofolate + L-serine <=> (6R)-5,10-methylene-5,6,7,8-tetrahydrofolate + glycine + H2O [mitochondrion]. Genes: AT4G13890 or SHM4 or SHM6 or SHM7 or SHM1 or SHM3
- (R01221_LSQBKT_c_RSQBKT_): (6S)-5,6,7,8-tetrahydrofolate + NAD(+) + glycine <=> NADH + (6R)-5,10-methylene-5,6,7,8-tetrahydrofolate + CO2 + NH4(+) [cytoplasm]. Genes: AT1G11860
- (R01221_LSQBKT_m_RSQBKT_): (6S)-5,6,7,8-tetrahydrofolate + NAD(+) + glycine <=> NADH + (6R)-5,10-methylene-5,6,7,8-tetrahydrofolate + CO2 + NH4(+) [mitochondrion]. Genes: AT1G11860
- 3-methyl-2-oxobutanoate hydroxymethyltransferase (R01226_LSQBKT_c_RSQBKT_): (6S)-5,6,7,8-tetrahydrofolate + 2-dehydropantoate => (6R)-5,10-methylene-5,6,7,8-tetrahydrofolate + 3-methyl-2-oxobutanoate + H2O [cytoplasm]
- catechol O-methyltransferase (R04764_LSQBKT_c_RSQBKT_): S-adenosyl-L-methionine + 2-hydroxy-17beta-estradiol => S-adenosyl-L-homocysteine + H(+) + 2-methoxy-17beta-estradiol [cytoplasm]. Genes: PRMT11 or PRMT1A or PRMT7 or AT1G50000 or AT3G20020 or AT3G27180 or AT5G57300 or DIM1A or AT3G13180
- thymidylate synthase (R02101_LSQBKT_c_RSQBKT_): (6R)-5,10-methylene-5,6,7,8-tetrahydrofolate + dUMP <=> dTMP + 7,8-dihydrofolate [cytoplasm]. Genes: AT2G16370
- tocopherol C-methyltransferase (R07504_LSQBKT_c_RSQBKT_): S-adenosyl-L-homocysteine + H(+) + beta-tocopherol => S-adenosyl-L-methionine + delta-tocopherol [cytoplasm]. Genes: G-TMT
- phosphoethanolamine N-methyltransferase (R06868_LSQBKT_c_RSQBKT_): S-adenosyl-L-homocysteine + H(+) + N,N-dimethylethanolamine phosphate => S-adenosyl-L-methionine + N-methylethanolamine phosphate [cytoplasm]
- (R03943_LSQBKT_c_RSQBKT_): S-adenosyl-L-methionine + N-methyltyramine => S-adenosyl-L-homocysteine + hordenine + H(+) [cytoplasm]. Genes: PRMT11 or PRMT1A or PRMT7 or AT1G50000 or AT3G20020 or AT3G27180 or DIM1A or AT3G13180
- (R01159_LSQBKT_c_RSQBKT_): S-adenosyl-L-homocysteine + H(+) + N(pros)-methyl-L-histidine => L-histidine + S-adenosyl-L-methionine [cytoplasm]. Genes: PRMT11 or PRMT1A or PRMT7 or AT1G50000 or AT3G20020 or AT3G27180 or DIM1A or AT3G13180
- polyprenyldihydroxybenzoate methyltransferase (R04711_LSQBKT_c_RSQBKT_): S-adenosyl-L-homocysteine + H(+) + 4-hydroxy-3-methoxy-5-(all-trans-hexaprenyl)benzoate => S-adenosyl-L-methionine + 3,4-dihydroxy-5-(all-trans-hexaprenyl)benzoate [cytoplasm]. Genes: COQ3
- phosphoribosylaminoimidazolecarboxamide formyltransferase (R04560_LSQBKT_c_RSQBKT_): 5-amino-1-(5-phospho-beta-D-ribosyl)imidazole-4-carboxamide + (6R)-10-formyltetrahydrofolate => (6S)-5,6,7,8-tetrahydrofolate + 5-formamido-1-(5-phospho-D-ribosyl)imidazole-4-carboxamide [cytoplasm]. Genes: AT2G35040
- methionine S-methyltransferase (R00649_LSQBKT_c_RSQBKT_): S-adenosyl-L-homocysteine + S-methyl-L-methionine <=> S-adenosyl-L-methionine + L-methionine [cytoplasm]. Genes: MMT
- quercetin 3-O-methyltransferase (R02157_LSQBKT_c_RSQBKT_): S-adenosyl-L-homocysteine + H(+) + 3',4',5,7-tetrahydroxy-3-methoxyflavone => S-adenosyl-L-methionine + quercetin [cytoplasm]. Genes: OMT1
- caffeate O-methyltransferase (R02379_LSQBKT_c_RSQBKT_): S-adenosyl-L-homocysteine + H(+) + (E)-sinapate => S-adenosyl-L-methionine + (E)-5-hydroxyferulate [cytoplasm]
- caffeate O-methyltransferase (R03366_LSQBKT_c_RSQBKT_): S-adenosyl-L-homocysteine + H(+) + (E)-ferulate => S-adenosyl-L-methionine + (E)-caffeate [cytoplasm]
- quercetin 3-O-methyltransferase (R05035_LSQBKT_c_RSQBKT_): S-adenosyl-L-methionine + kaempferol => 3-O-methylkaempferol + S-adenosyl-L-homocysteine + H(+) [cytoplasm]. Genes: OMT1
- jasmonate O-methyltransferase (R05759_LSQBKT_c_RSQBKT_): S-adenosyl-L-homocysteine + methyl (-)-jasmonate <=> S-adenosyl-L-methionine + jasmonate [cytoplasm]. Genes: JMT
- sterol 24-C-methyltransferase (R04427_LSQBKT_c_RSQBKT_): S-adenosyl-L-homocysteine + H(+) + fecosterol <=> S-adenosyl-L-methionine + zymosterol [cytoplasm]. Genes: SMT1
- uroporphyrinogen-III C-methyltransferase (R03194_LSQBKT_c_RSQBKT_): 2 S-adenosyl-L-methionine + uroporphyrinogen III => 2 S-adenosyl-L-homocysteine + precorrin-2 + H(+) [cytoplasm]. Genes: AT5G40850
- sterol 24-C-methyltransferase (R07481_LSQBKT_c_RSQBKT_): S-adenosyl-L-homocysteine + 24-methylenecycloartanol + H(+) => S-adenosyl-L-methionine + cycloartenol [cytoplasm]. Genes: SMT1
- homocysteine S-methyltransferase (R00650_LSQBKT_c_RSQBKT_): S-adenosyl-L-homocysteine + H(+) + L-methionine => S-adenosyl-L-methionine + L-homocysteine [cytoplasm]. Genes: HMT3
- 2-methyl-6-phytyl-1,4-hydroquinone methyltransferase (R07501_LSQBKT_c_RSQBKT_): S-adenosyl-L-homocysteine + 2,3-dimethyl-6-phytylbenzene-1,4-diol + H(+) <=> S-adenosyl-L-methionine + 2-methyl-6-phytyl-1,4-benzene-1,4-diol [cytoplasm]. Genes: MENG
- 2-polyprenyl-6-hydroxyphenol methylase (R04988_LSQBKT_c_RSQBKT_): S-adenosyl-L-homocysteine + 2-Octaprenyl-6-methoxyphenol + H(+) <=> S-adenosyl-L-methionine + 2-Octaprenyl-6-hydroxyphenol [cytoplasm]. Genes: MENG
- phosphoethanolamine N-methyltransferase (R02037_LSQBKT_c_RSQBKT_): S-adenosyl-L-homocysteine + N-methylethanolamine phosphate + H(+) => S-adenosyl-L-methionine + phosphoethanolamine [cytoplasm]
- phosphoethanolamine N-methyltransferase (R06869_LSQBKT_c_RSQBKT_): S-adenosyl-L-homocysteine + H(+) + phosphocholine => S-adenosyl-L-methionine + N,N-dimethylethanolamine phosphate [cytoplasm]

Group: Transferases: transferring one-carbon groups (EC 2.1)
